Organism: Trochodendron aralioides
Source: MapMan bin assignment (PLAZA 5.0)

Biosynthesis (17):
TAR062G0001 TAR351G0001 TAR362G0465 TAR371G1203 TAR376G0016 TAR376G0143 TAR622G0237 TAR624G0232 TAR624G0304 TAR626G0611 TAR626G1577 TAR627G1053 TAR628G0235 TAR628G1519 TAR629G1844 TAR629G3320 TAR633G2681

Perception and signalling (36):
TAR213G0001, TAR369G0767, TAR369G0825, TAR369G1080, TAR371G0243, TAR371G0738, TAR374G0723, TAR374G1640, TAR375G0044, TAR375G0406, TAR383G0220, TAR413G0003, TAR465G0003, TAR622G0176, TAR622G0879, TAR623G0733, TAR623G1548, TAR623G1672, TAR623G1685, TAR623G1713, TAR624G0119, TAR624G0449, TAR625G1346, TAR626G0110, TAR626G0783,
TAR626G1144, TAR627G0023, TAR627G0986, TAR629G0411, TAR629G1110, TAR629G1612, TAR629G3111, TAR633G1650, TAR636G0112, TAR636G0968, TAR636G2506

Conjugation and degradation (7):
TAR374G0651, TAR375G0038, TAR376G1166, TAR381G1405, TAR623G1537, TAR628G1466, TAR633G2331

Transport (3):
TAR371G0431, TAR481G0004, TAR622G1218

MapMan bin: Phytohormone action > abscisic acid
Identifier: 11.1
Parent bin: Phytohormone action
Child terms with annotated genes: Phytohormone action > abscisic acid > biosynthesis (17); Phytohormone action > abscisic acid > perception and signalling (36); Phytohormone action > abscisic acid > conjugation and degradation (7); Phytohormone action > abscisic acid > transport (3)
